Organism: Homo sapiens

Components:
- IGF2R (Cation-independent mannose-6-phosphate receptor, UniProt P11717)
- HSPA13 (Heat shock 70 kDa protein 13, UniProt P48723)
- DSC2 (Desmocollin-2, UniProt Q02487)

hu.MAP: huMAP3_09100.1
Evidence: machine learning method evidence used in automatic assertion (ECO:0008004)

Complex: Predicted complex DSC2-HSPA13-IGF2R
Complex Portal accession: CPX-13595